# Acarbose and validamycin biosynthesis - Brevibacillus aydinogluensis
KEGG pathway bayd00525
Organism: Brevibacillus aydinogluensis (Prokaryotes > Bacteria > Bacilli > Brevibacillus)
The steps and any description are KEGG's general ones. This genome's genes are matched to them by orthology.
Only part of this genome's gene assignments is listed here.
Class: Metabolism > Biosynthesis of other secondary metabolites

## Reactions
D-Glucose 1-phosphate => dTDP-glucose. dTTP + D-Glucose 1-phosphate <=> Diphosphate + dTDP-glucose (R02328, EC 2.7.7.24). Catalysed by glucose-1-phosphate thymidylyltransferase: BSPP4475_10720.
